Organism: Fragaria vesca
Source: MapMan bin assignment (PLAZA 5.0)

SUN-WIP complex (3):
FvH4_7g04870, FvH4_3g41590, FvH4_1g13360

Myosin-SUN-WIP adaptor (3):
FvH4_6g46070, FvH4_4g28890, FvH4_2g13612

MapMan bin: Cytoskeleton organisation > nuclear dynamics > nuclear movement
Identifier: 20.4.2
Parent bin: Cytoskeleton organisation > nuclear dynamics
Child terms with annotated genes: Cytoskeleton organisation > nuclear dynamics > nuclear movement > SUN-WIP cytoskeleton-nucleoskeleton-linker complex (3); Cytoskeleton organisation > nuclear dynamics > nuclear movement > myosin-SUN-WIP adaptor (WIT) (3)
